Organism: Pachyramphus minor. Proteins placed by automatic annotation (unreviewed entries).

Sub-pathway: phosphatidylcholine from phosphocholine
Step 1 of 2: choline-phosphate cytidylyltransferase (EC 2.7.7.15). Genes: Pcyt1a (PACMIN_R06267, A0A7K5CR82), Pcyt1b (PACMIN_R11626, A0A7K5DES2)
  phosphocholine + CTP + H(+) = CDP-choline + diphosphate [RHEA:18997]

Not placed at a step:
Member. Genes: Pemt (PACMIN_R00255, A0A7K5CZ21)
  1,2-di-(9Z-octadecenoyl)-sn-glycero-3-phospho-N-methylethanolamine + S-adenosyl-L-methionine = 1,2-di-(9Z-octadecenoyl)-sn-glycero-3-phospho-N,N-dimethylethanolamine + S-adenosyl-L-homocysteine + H(+) [RHEA:46112]
  1-hexadecanoyl-2-(4Z,7Z,10Z,13Z,16Z,19Z-docosahexaenoyl)-sn-glycero-3-phosphoethanolamine + S-adenosyl-L-methionine = 1-hexadecanoyl-2-(4Z,7Z,10Z,13Z,16Z,19Z-docosahexaenoyl)-sn-glycero-3-phospho-N-methylethanolamine + S-adenosyl-L-homocysteine + H(+) [RHEA:70763]
  1,2-di-(9Z,12Z-octadecadienoyl)-sn-glycero-3-phospho-N-methylethanolamine + S-adenosyl-L-methionine = 1,2-di-(9Z,12Z-octadecadienoyl)-sn-glycero-3-phospho-N,N-dimethylethanolamine + S-adenosyl-L-homocysteine + H(+) [RHEA:70743]
  1-hexadecanoyl-2-(4Z,7Z,10Z,13Z,16Z,19Z-docosahexaenoyl)-sn-glycero-3-phospho-N-methylethanolamine + S-adenosyl-L-methionine = 1-hexadecanoyl-2-(4Z,7Z,10Z,13Z,16Z,19Z-docosahexaenoyl)-sn-glycero-3-phospho-N,N-dimethylethanolamine + S-adenosyl-L-homocysteine + H(+) [RHEA:70767]
  1,2-di-(9Z,12Z,15Z-octadecatrienoyl)-sn-glycero-3-phosphoethanolamine + S-adenosyl-L-methionine = 1,2-di-(9Z,12Z,15Z-octadecatrienoyl)-sn-glycero-3-phospho-N-methylethanolamine + S-adenosyl-L-homocysteine + H(+) [RHEA:70751]
  1,2-di-(9Z-octadecenoyl)-sn-glycero-3-phosphoethanolamine + S-adenosyl-L-methionine = 1,2-di-(9Z-octadecenoyl)-sn-glycero-3-phospho-N-methylethanolamine + S-adenosyl-L-homocysteine + H(+) [RHEA:70619]
  1,2-di-(9Z,12Z-octadecadienoyl)-sn-glycero-3-phosphoethanolamine + S-adenosyl-L-methionine = 1,2-di-(9Z,12Z-octadecadienoyl)-sn-glycero-3-phospho-N-methylethanolamine + S-adenosyl-L-homocysteine + H(+) [RHEA:70739]
  1,2-di-(9Z,12Z-octadecadienoyl)-sn-glycero-3-phospho-N,N-dimethylethanolamine + S-adenosyl-L-methionine = 1,2-di-(9Z,12Z-octadecadienoyl)-sn-glycero-3-phosphocholine + S-adenosyl-L-homocysteine + H(+) [RHEA:70747]
  1,2-di-(9Z,12Z,15Z-octadecatrienoyl)-sn-glycero-3-phospho-N,N-dimethylethanolamine + S-adenosyl-L-methionine = 1,2-di-(9Z,12Z,15Z-octadecatrienoyl)-sn-glycero-3-phosphocholine + S-adenosyl-L-homocysteine + H(+) [RHEA:70759]
  1,2-di-(9Z,12Z,15Z-octadecatrienoyl)-sn-glycero-3-phospho-N-methylethanolamine + S-adenosyl-L-methionine = 1,2-di-(9Z,12Z,15Z-octadecatrienoyl)-sn-glycero-3-phospho-N,N-dimethylethanolamine + S-adenosyl-L-homocysteine + H(+) [RHEA:70755]
  1,2-di-(9Z-octadecenoyl)-sn-glycero-3-phospho-N,N-dimethylethanolamine + S-adenosyl-L-methionine = 1,2-di-(9Z-octadecenoyl)-sn-glycero-3-phosphocholine + S-adenosyl-L-homocysteine + H(+) [RHEA:70623]
  1-hexadecanoyl-2-(4Z,7Z,10Z,13Z,16Z,19Z-docosahexaenoyl)-sn-glycero-3-phospho-N,N-dimethylethanolamine + S-adenosyl-L-methionine = 1-hexadecanoyl-2-(4Z,7Z,10Z,13Z,16Z,19Z-docosahexaenoyl)-sn-glycero-3-phosphocholine + S-adenosyl-L-homocysteine + H(+) [RHEA:70771]

Pathway: phosphatidylcholine biosynthesis (phospholipid metabolism) in Pachyramphus minor.
